One subsystem of EMBL GEMs Yersinia pestis CO92, a genome-scale metabolic model of Yersinia pestis CO92: 9 reactions and 10 genes.
The model file names no subsystems; reactions are grouped by the subsystem or pathway that their identifiers have in BiGG, VMH, KEGG or MetaCyc, so a group may be only a fragment of its pathway.

1. Glycolaldehyde dehydrogenase, EC 1.2.1.21
   Glycolaldehyde + H2O + Nicotinamide adenine dinucleotide → Glycolate + 2 H+ + Nicotinamide adenine dinucleotide - reduced  (cytosol)

2. Aminomethyltransferase, EC 2.1.2.10
   5-Formyltetrahydrofolate + H+ → H2O + 5,10-Methenyltetrahydrofolate  (cytosol)
   Genes: YP_002345961.1

3. Methenyltetrahydrofolate cyclohydrolase, EC 3.5.4.9
   H2O + 5,10-Methenyltetrahydrofolate ⇌ 10-Formyltetrahydrofolate + H+  (cytosol)
   Genes: YP_002347764.1

4. Formyltetrahydrofolate deformylase, EC 3.5.1.10
   10-Formyltetrahydrofolate + H2O → Formate + H+ + 5,6,7,8-Tetrahydrofolate  (cytosol)
   Genes: YP_008479714.1

5. Glycine Cleavage System, EC 2.1.2.10
   Glycine + Nicotinamide adenine dinucleotide + 5,6,7,8-Tetrahydrofolate → CO2 + 5,10-Methylenetetrahydrofolate + Nicotinamide adenine dinucleotide - reduced + Ammonium  (cytosol)
   Genes: YP_002345953.1 and YP_002345954.1 and YP_002345955.1 and YP_002348309.1

6. Methylenetetrahydrofolate dehydrogenase (NADP), EC 1.5.1.5
   5,10-Methylenetetrahydrofolate + Nicotinamide adenine dinucleotide phosphate ⇌ 5,10-Methenyltetrahydrofolate + Nicotinamide adenine dinucleotide phosphate - reduced  (cytosol)
   Genes: YP_002347764.1

7. Tetrahydrofolate aminomethyltransferase, EC 2.1.2.10
   H2O + 5,10-Methenyltetrahydrofolate → 5-Formyltetrahydrofolate + H+  (cytosol)
   Genes: YP_002347841.1

8. 5,10-methylenetetrahydrofolate reductase (NADH), EC 1.5.1.20
   2 H+ + 5,10-Methylenetetrahydrofolate + Nicotinamide adenine dinucleotide - reduced → 5-Methyltetrahydrofolate + Nicotinamide adenine dinucleotide  (cytosol)
   Genes: YP_002345205.1

9. 5 10 methylenetetrahydrofolatereductase  NADPH, EC 1.5.1.20
   2 H+ + 5,10-Methylenetetrahydrofolate + Nicotinamide adenine dinucleotide phosphate - reduced → 5-Methyltetrahydrofolate + Nicotinamide adenine dinucleotide phosphate  (cytosol)
   Genes: YP_002345369.1

Genes: YP_002345961.1, YP_008479714.1, YP_002345953.1, YP_002345954.1, YP_002345955.1, YP_002348309.1, YP_002347764.1, YP_002345205.1, YP_002345369.1, YP_002347841.1

Subsystem: Folate Metabolism